A KEGG organism pathway
Organism: Allomeiothermus silvanus (Prokaryotes > Bacteria > Deinococcota > Allomeiothermus)
Projected from a reference pathway through KEGG orthologs, so not all of it need apply to this organism.

Interactions and regulation (reference wiring, genes placed by orthology)
Mesil_1592 [iscS] activates Mesil_1326 [TST]/Mesil_2270 [TST]/Mesil_3170 [TST].
Mesil_1592 [iscS] activates Mesil_0166 [tusA].
Mesil_0334 [moaX] binds Mesil_1620 [moeB].
Mesil_0334 [moaX] activates Mesil_0334 [moaX].
Mesil_1592 [iscS] activates Mesil_1620 [moeB].

Genes
Mesil_1592: Cysteine desulfurase [K04487; EC 2.8.1.7]
Mesil_1326: Rhodanese domain protein [K01011; EC 2.8.1.1, 2.8.1.2]
Mesil_2270: Thiosulfate sulfurtransferase [K01011; EC 2.8.1.1, 2.8.1.2]
Mesil_3170: Rhodanese domain protein [K01011; EC 2.8.1.1, 2.8.1.2]
Mesil_0166: SirA family protein [K04085; EC 2.8.1.-]
Mesil_0851: tRNA (5-methylaminomethyl-2-thiouridylate)-methyltransferase [K00566; EC 2.8.1.13]
Mesil_0726: molybdenum cofactor biosynthesis protein A [K03639; EC 4.1.99.22]
Mesil_0334: molybdopterin converting factor, subunit 1 [K21142; EC 2.8.1.12]
Mesil_1620: UBA/THIF-type NAD/FAD binding protein [K21029; EC 2.7.7.80]
Mesil_0918: molybdenum cofactor biosynthesis protein C [K03637; EC 4.6.1.17]
Mesil_2503: molybdenum cofactor synthesis domain protein [K03831; EC 2.7.7.75]
Mesil_3178: molybdenum cofactor synthesis domain protein [K03831; EC 2.7.7.75]
Mesil_0369: thiamine biosynthesis protein ThiS [K03154]

The pathway described above: Sulfur relay system - Allomeiothermus silvanus
KEGG pathway msv04122
Class: Genetic Information Processing > Folding, sorting and degradation

Ubiquitin and ubiquitin-like proteins (Ubls) are signalling messengers that control many cellular functions, such as cell proliferation, apoptosis, and DNA repair. It is suggested that Ub-protein modification evolved from prokaryotic sulfurtransfer systems. Molybdenum cofactor (Moco) and thiamin are sulfur-containing cofactors whose biosynthesis includes a key sulfur transfer step that uses unique sulfur carrier proteins, MoaD and ThiS. Ubiquitin, MoaD, and ThiS are all structurally related proteins whose C-termini are activated through adenylation by homologous E1-like enzymes. s2T biosynthesis may share similar chemistry with Moco and thiamin synthesis. In Saccharomyces cerevisiae, Urm1 and Uba4 function as part of a ubl protein conjugation system, though they have sequence homology to bacterial sulfur-transfer enzymes and the ability to function in sulfur transfer.
